Pathway: Glycolysis / Gluconeogenesis - Lysinibacillus agricola
KEGG pathway lagr00010
Organism: Lysinibacillus agricola (Prokaryotes > Bacteria > Bacilli > Lysinibacillus)
The steps and any description are KEGG's general ones. This genome's genes are matched to them by orthology.
Class: Metabolism > Carbohydrate metabolism

Pyruvate oxidation, pyruvate => acetyl-CoA (module M00307, complete in this genome)
(1) Pyruvate + Thiamin diphosphate => 2-(alpha-Hydroxyethyl)thiamine diphosphate. Pyruvate + Thiamin diphosphate <=> 2-(alpha-Hydroxyethyl)thiamine diphosphate + CO2 (R00014, EC 1.2.4.1). Catalysed by pyruvate dehydrogenase E1 component subunit alpha: pdhA (FJQ98_05200); pyruvate dehydrogenase E1 component subunit beta: FJQ98_05205.
(2) 2-(alpha-Hydroxyethyl)thiamine diphosphate + Enzyme N6-(lipoyl)lysine <=> [Dihydrolipoyllysine-residue acetyltransferase] S-acetyldihydrolipoyllysine + Thiamin diphosphate (R03270, EC 1.2.4.1). Catalysed by pyruvate dehydrogenase E1 component subunit alpha: pdhA; pyruvate dehydrogenase E1 component subunit beta: FJQ98_05205.
(3) [Dihydrolipoyllysine-residue acetyltransferase] S-acetyldihydrolipoyllysine <=> Acetyl-CoA + Enzyme N6-(dihydrolipoyl)lysine. Acetyl-CoA + Enzyme N6-(dihydrolipoyl)lysine <=> CoA + [Dihydrolipoyllysine-residue acetyltransferase] S-acetyldihydrolipoyllysine (R02569, EC 2.3.1.12). Catalysed by pyruvate dehydrogenase E2 component (dihydrolipoyllysine-residue acetyltransferase): FJQ98_05210, FJQ98_26135.
* Alternative to steps 1-3: Pyruvate => Acetyl-CoA. Pyruvate + CoA + NAD+ <=> Acetyl-CoA + CO2 + NADH + H+ (R00209, EC 1.2.1.104). Catalysed by pyruvate dehydrogenase E1 component subunit alpha: pdhA; pyruvate dehydrogenase E1 component subunit beta: FJQ98_05205; dihydrolipoyl dehydrogenase: lpdA (FJQ98_04800), lpdA (FJQ98_05215), lpdA (FJQ98_12510), lpdA (FJQ98_17960), lpdA (FJQ98_26130); pyruvate dehydrogenase E2 component (dihydrolipoyllysine-residue acetyltransferase): FJQ98_05210, FJQ98_26135. Alternatively: 2 Reduced ferredoxin + Acetyl-CoA + CO2 + 2 H+ <=> 2 Oxidized ferredoxin + Pyruvate + CoA (R01196, EC 1.2.7.11). Catalysed by 2-oxoglutarate/2-oxoacid ferredoxin oxidoreductase subunit alpha: FJQ98_06565; 2-oxoglutarate/2-oxoacid ferredoxin oxidoreductase subunit beta: FJQ98_06570.
(4) Enzyme N6-(dihydrolipoyl)lysine <=> Enzyme N6-(lipoyl)lysine. Enzyme N6-(dihydrolipoyl)lysine + NAD+ <=> Enzyme N6-(lipoyl)lysine + NADH + H+ (R07618, EC 1.8.1.4). Catalysed by dihydrolipoyl dehydrogenase: lpdA.

Glycolysis (Embden-Meyerhof pathway), glucose => pyruvate (module M00001, partly present)
(1) alpha-D-Glucose => alpha-D-Glucose 6-phosphate. Reaction R01786 or R02189 or R09085. No gene is listed for this step.
(2) alpha-D-Glucose 6-phosphate <=> D-Fructose 6-phosphate (R13199, EC 5.3.1.9). Catalysed by glucose-6-phosphate isomerase: FJQ98_04170; glucose-6-phosphate isomerase, archaeal: FJQ98_07340.
(3) D-Fructose 6-phosphate => D-Fructose 1,6-bisphosphate. ATP + D-Fructose 6-phosphate <=> ADP + D-Fructose 1,6-bisphosphate (R00756, EC 2.7.1.11). Catalysed by 6-phosphofructokinase 1: pfkA (FJQ98_21615).
(4) D-Fructose 1,6-bisphosphate <=> Glycerone phosphate + D-Glyceraldehyde 3-phosphate (R01068, EC 4.1.2.13). Catalysed by fructose-bisphosphate aldolase, class II: FJQ98_03485.
(5) Glycerone phosphate <=> D-Glyceraldehyde 3-phosphate. Reaction R01015. No gene is listed for this step.
(6) D-Glyceraldehyde 3-phosphate <=> 3-Phospho-D-glyceroyl phosphate. D-Glyceraldehyde 3-phosphate + Orthophosphate + NAD+ <=> 3-Phospho-D-glyceroyl phosphate + NADH + H+ (R01061, EC 1.2.1.59). Catalysed by glyceraldehyde-3-phosphate dehydrogenase (NAD(P)+) (phosphorylating): FJQ98_21525. Alternatively: D-Glyceraldehyde 3-phosphate + Orthophosphate + NADP+ <=> 3-Phospho-D-glyceroyl phosphate + NADPH + H+ (R01063, EC 1.2.1.59). Catalysed by glyceraldehyde-3-phosphate dehydrogenase (NAD(P)+) (phosphorylating): FJQ98_21525.
(7) 3-Phospho-D-glyceroyl phosphate <=> 3-Phospho-D-glycerate. Reaction R01512. No gene is listed for this step.
(8) 3-Phospho-D-glycerate <=> 2-Phospho-D-glycerate. 2-Phospho-D-glycerate <=> 3-Phospho-D-glycerate (R01518, EC 5.4.2.11). Catalysed by 2,3-bisphosphoglycerate-dependent phosphoglycerate mutase: FJQ98_12265, FJQ98_13365.
(9) 2-Phospho-D-glycerate <=> Phosphoenolpyruvate. Reaction R00658. No gene is listed for this step.
(10) Phosphoenolpyruvate => Pyruvate. ATP + Pyruvate <=> ADP + Phosphoenolpyruvate (R00200, EC 2.7.1.40). Catalysed by pyruvate kinase: pyk (FJQ98_21610).

Gluconeogenesis, oxaloacetate => fructose-6P (module M00003, partly present)
(1) Oxaloacetate => Phosphoenolpyruvate. ATP + Oxaloacetate <=> ADP + Phosphoenolpyruvate + CO2 (R00341, EC 4.1.1.49). Catalysed by phosphoenolpyruvate carboxykinase (ATP): pckA (FJQ98_22145).
(2) Phosphoenolpyruvate <=> 2-Phospho-D-glycerate. Reaction R00658. No gene is listed for this step.
(3) 2-Phospho-D-glycerate <=> 3-Phospho-D-glycerate. Reaction R01518 (FJQ98_12265, FJQ98_13365), as in step 8 of module M00001.
(4) 3-Phospho-D-glycerate <=> 3-Phospho-D-glyceroyl phosphate. Reaction R01512. No gene is listed for this step.
(5) 3-Phospho-D-glyceroyl phosphate <=> D-Glyceraldehyde 3-phosphate. Reaction R01061 (FJQ98_21525), as in step 6 of module M00001. Alternatively: Reaction R01063 (FJQ98_21525), as in step 6 of module M00001.
(6) D-Glyceraldehyde 3-phosphate <=> Glycerone phosphate. Reaction R01015. No gene is listed for this step.
(7) Glycerone phosphate + D-Glyceraldehyde 3-phosphate <=> D-Fructose 1,6-bisphosphate. Reaction R01068 (FJQ98_03485), as in step 4 of module M00001.
(8) D-Fructose 1,6-bisphosphate => D-Fructose 6-phosphate. D-Fructose 1,6-bisphosphate + H2O <=> D-Fructose 6-phosphate + Orthophosphate (R00762, EC 3.1.3.11). Catalysed by fructose-1,6-bisphosphatase II: glpX (FJQ98_03500).

Further reactions
* alpha-D-Glucose 6-phosphate <=> beta-D-Glucose 6-phosphate (R02739, EC 5.3.1.9). Catalysed by glucose-6-phosphate isomerase: FJQ98_04170; glucose-6-phosphate isomerase, archaeal: FJQ98_07340.
* alpha-D-Glucose 6-phosphate <=> beta-D-Fructose 6-phosphate (R02740, EC 5.3.1.9). Catalysed by glucose-6-phosphate isomerase: FJQ98_04170; glucose-6-phosphate isomerase, archaeal: FJQ98_07340.
* Acetate => Acetyl-CoA. ATP + Acetate + CoA <=> AMP + Diphosphate + Acetyl-CoA (R00235, EC 6.2.1.1). Catalysed by acetyl-CoA synthetase: FJQ98_21725, acsA (FJQ98_21895), FJQ98_25370.
* Acetaldehyde <=> Acetate. Acetaldehyde + NAD+ + H2O <=> Acetate + NADH + H+ (R00710, EC 1.2.1.3). Catalysed by aldehyde dehydrogenase (NAD+): FJQ98_09655, FJQ98_04820.
* Acetaldehyde <=> Acetate. Acetaldehyde + NADP+ + H2O <=> Acetate + NADPH + H+ (R00711, EC 1.2.1.-). Catalysed by aldehyde dehydrogenase: FJQ98_25845, FJQ98_03220.
* Ethanol <=> Acetaldehyde. Ethanol + NAD+ <=> Acetaldehyde + NADH + H+ (R00754, EC 1.1.1.1). Catalysed by alcohol dehydrogenase: FJQ98_21830.
* D-Glucose 1-phosphate <=> alpha-D-Glucose 6-phosphate (R00959, EC 5.4.2.2). Catalysed by phosphoglucomutase: FJQ98_04175.

Modules complete in this genome
* Pyruvate oxidation, pyruvate => acetyl-CoA (M00307)
